Acetoin degradation in Macrococcoides goetzii

Class: Ketone degradation. Proteins placed by automatic annotation (unreviewed entries).

Other members. Genes: BFS35_000475 (A0A2G5NNY6)
